Organism: Odontophorus gujanensis. Proteins placed by automatic annotation (unreviewed entries).

Member: 3-hydroxyisobutyryl-CoA hydrolase (EC 3.1.2.4). Genes: Hibch (ODOGUJ_R09097, A0A7K9Y3B7)
  3-hydroxy-2-methylpropanoyl-CoA + H2O = 3-hydroxy-2-methylpropanoate + CoA + H(+) [RHEA:20888]

Pathway: L-valine degradation (amino-acid degradation) in Odontophorus gujanensis.
